Phosphatidylethanolamine biosynthesis in Sphingomonas leidyi

Class: Phospholipid metabolism. Proteins placed by automatic annotation (unreviewed entries).

Sub-pathway: phosphatidylethanolamine from CDP-diacylglycerol
Step 2 of 2: phosphatidylserine decarboxylase (EC 4.1.1.65). Genes: psd (FHR20_001711, A0A7X5UZH1)
  a 1,2-diacyl-sn-glycero-3-phospho-L-serine + H(+) = a 1,2-diacyl-sn-glycero-3-phosphoethanolamine + CO2 [RHEA:20828]
